Lipoprotein biosynthesis (signal peptide cleavage) in Streptomyces chromofuscus

Class: Protein modification. Proteins placed by automatic annotation (unreviewed entries).

Other members. Genes: lspA (IPT68_09715, A0A7M2TD40)
